Enzyme classification > EC_1 oxidoreductases > EC_1.5 oxidoreductase acting on CH-NH group of donor
Allium sativum, MapMan bin assignment (PLAZA 5.0)

Identifier: 50.1.5
Parent bin: Enzyme classification > EC_1 oxidoreductases

Genes assigned to this bin (11):
Asa0G02128 Asa7G03953 Asa2G01840 Asa0G02075 Asa2G07250 Asa2G04319 Asa7G05977 Asa7G05136 Asa6G01506 Asa0G01253 Asa4G04198
